Protein homeostasis > ubiquitin-proteasome system > ubiquitin-fold protein deconjugation > ubiquitin deconjugation > UBP deubiquitinase activities > deubiquitinase (UBP26)
Zea mays, MapMan bin assignment (MapMan store resource 537)

Identifier: 19.2.3.1.1.11
Parent bin: Protein homeostasis > ubiquitin-proteasome system > ubiquitin-fold protein deconjugation > ubiquitin deconjugation > UBP deubiquitinase activities

Genes assigned to this bin (2):
- LOC100216580 (uncharacterized LOC100216580)
- LOC100285328 (UBP26)
